# ABC transporters - Alkalimarinus alittae
KEGG pathway alkm02010
Organism: Alkalimarinus alittae (Prokaryotes > Bacteria > other Gammaproteobacteria > Alkalimarinus)
Projected from a reference pathway through KEGG orthologs, so not all of it need apply to this organism.
Class: Environmental Information Processing > Membrane transport

## Interactions and regulation (reference wiring, genes placed by orthology)
  Key: -> activation, -| inhibition, => induced expression, =| repressed expression, --- binding, -+- dissociation, ..> indirect effect, -/- lost interaction, ... state change.
  Orthophosphate is linked to the complex of pstB + pstA + NKI27_16850 [pstC] + NKI27_16855 [pstS] (relation type not given)
  Orthophosphoric monoester is linked to the complex of phnC/NKI27_16790 [phnC] + phnE/NKI27_16795 [phnE] + phnD/NKI27_16785 [phnD] (relation type not given)
  Spermidine/Putrescine is linked to the complex of NKI27_02420 [potA] + NKI27_02415 [potB] + NKI27_02410 [potC] (relation type not given)
  Thiamine is linked to the complex of NKI27_00570 [thiQ] + thiB (relation type not given)
  Fe3+ is linked to the complex of NKI27_14460 [afuC] + NKI27_08025 [afuB] + NKI27_08030 [afuA] (relation type not given)
  Molybdate is linked to the complex of modF + modC + modB + modA (relation type not given)
  L-Amino acid is linked to the complex of NKI27_18300 [aapP] + NKI27_18295 [aapM] + NKI27_18290 [aapQ] + NKI27_18285 [aapJ] (relation type not given)
  L-Arginine/L-Ornithine is linked to the complex of NKI27_04500 [aotP] + NKI27_04490 [aotQ] + NKI27_04485 [aotM] + NKI27_04495 [aotJ] (relation type not given)
  L-Valine/L-Leucine/L-Isoleucine is linked to the complex of NKI27_03685 [livF] + livG + NKI27_03695 [livM] + livH + NKI27_03705 [livK] (relation type not given)
  Urea is linked to the complex of urtE + urtD + urtC + urtB + urtA (relation type not given)
  Phospholipid is linked to the complex of NKI27_01740 [mlaF]/NKI27_14160 [mlaF] + mlaE/NKI27_01735 [mlaE] + NKI27_14145 [mlaC] + mlaD/NKI27_01745 [mlaD] + NKI27_14140 [mlaB] (relation type not given)
  Glycerol is linked to NKI27_01290 [glpV] (relation type not given)

## Genes
  modA (NKI27_06365): molybdate ABC transporter substrate-binding protein [K02020]
  modB (NKI27_06370): molybdate ABC transporter permease subunit [K02018]
  modC (NKI27_06375): molybdenum ABC transporter ATP-binding protein [K02017; EC 7.3.2.5]
  modF (NKI27_16745): molybdate ABC transporter ATP-binding protein ModF [K05776]
  NKI27_08030: Fe(3+) ABC transporter substrate-binding protein [K02012]
  NKI27_08025: iron ABC transporter permease [K02011]
  NKI27_14460: ABC transporter ATP-binding protein [K02010; EC 7.2.2.7]
  thiB (NKI27_00560): thiamine ABC transporter substrate binding subunit [K02064]
  NKI27_00570: ATP-binding cassette domain-containing protein [K02062; EC 7.6.2.15]
  NKI27_02410: ABC transporter permease [K11070]
  NKI27_02415: ABC transporter permease [K11071]
  NKI27_02420: ABC transporter ATP-binding protein [K11072; EC 7.6.2.11]
  NKI27_14145: ABC transporter substrate-binding protein [K07323]
  NKI27_01745: MlaD family protein [K02067]
  mlaD (NKI27_14150): outer membrane lipid asymmetry maintenance protein MlaD [K02067]
  NKI27_01735: ABC transporter permease [K02066]
  mlaE (NKI27_14155): lipid asymmetry maintenance ABC transporter permease subunit MlaE [K02066]
  NKI27_14140: STAS domain-containing protein [K07122]
  NKI27_01740: ATP-binding cassette domain-containing protein [K02065]
  NKI27_14160: ATP-binding cassette domain-containing protein [K02065]
  NKI27_01290: ABC transporter substrate-binding protein [K17321]
  NKI27_16855: phosphate ABC transporter substrate-binding protein PstS family protein [K02040]
  NKI27_16850: ABC transporter permease subunit [K02037]
  pstA (NKI27_16845): phosphate ABC transporter permease PstA [K02038]
  pstB (NKI27_16840): phosphate ABC transporter ATP-binding protein PstB [K02036; EC 7.3.2.1]
  phnD (NKI27_00390): phosphonate ABC transporter substrate-binding protein [K02044]
  NKI27_16785: putative selenate ABC transporter substrate-binding protein [K02044]
  phnE (NKI27_00395): phosphonate ABC transporter, permease protein PhnE [K02042]
  NKI27_16795: ABC transporter permease [K02042]
  phnC (NKI27_00385): phosphonate ABC transporter ATP-binding protein [K02041; EC 7.3.2.2]
  NKI27_16790: ATP-binding cassette domain-containing protein [K02041; EC 7.3.2.2]
  NKI27_18285: amino acid ABC transporter substrate-binding protein [K09969]
  NKI27_18290: ABC transporter permease subunit [K09970]
  NKI27_18295: amino acid ABC transporter permease [K09971]
  NKI27_18300: amino acid ABC transporter ATP-binding protein [K09972; EC 7.4.2.1]
  NKI27_04495: ABC transporter substrate-binding protein [K10022]
  NKI27_04485: ABC transporter permease [K10023]
  NKI27_04490: ABC transporter permease subunit [K10024]
  NKI27_04500: ABC transporter ATP-binding protein [K10025; EC 7.4.2.1]
  NKI27_03705: branched-chain amino acid ABC transporter substrate-binding protein [K01999]
  livH (NKI27_03700): high-affinity branched-chain amino acid ABC transporter permease LivH [K01997]
  NKI27_03695: high-affinity branched-chain amino acid ABC transporter permease LivM [K01998]
  livG (NKI27_03690): high-affinity branched-chain amino acid ABC transporter ATP-binding protein LivG [K01995]
  NKI27_03685: ATP-binding cassette domain-containing protein [K01996]
  urtA (NKI27_03305): urea ABC transporter substrate-binding protein [K11959]
  urtA (NKI27_11805): urea ABC transporter substrate-binding protein [K11959]
  urtB (NKI27_03300): urea ABC transporter permease subunit UrtB [K11960]
  urtB (NKI27_11800): urea ABC transporter permease subunit UrtB [K11960]
  urtC (NKI27_03295): urea ABC transporter permease subunit UrtC [K11961]
  urtC (NKI27_11795): urea ABC transporter permease subunit UrtC [K11961]
  urtD (NKI27_03290): urea ABC transporter ATP-binding protein UrtD [K11962]
  urtD (NKI27_11790): urea ABC transporter ATP-binding protein UrtD [K11962]
  urtE (NKI27_03285): urea ABC transporter ATP-binding subunit UrtE [K11963]
  urtE (NKI27_11785): urea ABC transporter ATP-binding subunit UrtE [K11963]
  NKI27_09125: extracellular solute-binding protein [K13893]
